Gut microbiome atlas model msp_1014: Inositol phosphate metabolism
Organism: unclassified Prevotella (metagenomic species pangenome msp_1014)
5 reactions.
The model file names no subsystems; reactions are grouped by the subsystem or pathway that their identifiers have in BiGG, VMH, KEGG or MetaCyc, so a group may be only a fragment of its pathway.

reaction | equation | compartment | EC | gene rule | PMID
myo-Inositol 1-phosphate phosphahydrolase | H2O + Inositol 1-phosphate → Phosphate + H+ + L-Inositol | cytosol | 3.1.3.25 | - | -
myo-Inositol 4-phosphate phosphahydrolase | H2O + Inositol 4-phosphate → Phosphate + H+ + L-Inositol | cytosol | 3.1.3.25 | - | -
myo-Inositol-hexakisphosphate 3-phosphohydrolase | H2O + Phytate → Phosphate + H+ + Inositol 1,2,4,5,6-pentakisphosphate | cytosol | 3.1.3.8, 3.1.3.62 | - | -
D-myo-Inositol 1,3,4,5-tetrakisphosphate 3-phosphohydrolase | H2O + Inositol 1,3,4,5-tetrakisphosphate → Phosphate + H+ + Ins(1,4,5)P3 | cytosol | 3.1.3.62 | - | -
ATP:1-Phosphatidyl-1D-myo-inositol 4-phosphotransferase | ATP + 1-Phosphatidyl-myo-inositol → ADP + Phosphatidylinositol 4-phosphate | cytosol | 2.7.1.67 | - | -